Organism: Methyloceanibacter marginalis. Proteins placed by automatic annotation (unreviewed entries).

Other members. Genes: lspA (AUC71_02350, A0A1E3W9A5)

Pathway: lipoprotein biosynthesis (signal peptide cleavage) (protein modification) in Methyloceanibacter marginalis.
